AGORA2 Aliivibrio fischeri MJ11: Lipopolysaccharide biosynthesis
Organism: Aliivibrio fischeri MJ11
30 reactions and 17 genes.

reaction | equation | compartment | EC | gene rule | PMID
3-deoxy-D-manno-octulosonic-acid 8-phosphate synthease, reversible | D-Arabinose 5-phosphate + H2O + Phosphoenolpyruvate <-> 3-Deoxy-D-manno-octulosonate 8-phosphate + phosphate | cytosol | 2.5.1.55 | Aliivibrio_fischeri_MJ11__.RAST.CDS.765 | -
3-deoxy-manno-octulosonate-8-phosphatase | H2O + 3-Deoxy-D-manno-octulosonate 8-phosphate -> 3-Deoxy-D-manno-2-octulosonate + phosphate | cytosol | 3.1.3.45 | Aliivibrio_fischeri_MJ11__.RAST.CDS.380 | -
3-deoxy-manno-octulosonate cytidylyltransferase | CTP + 3-Deoxy-D-manno-2-octulosonate -> CMP-3-deoxy-D-manno-octulosonate + Diphosphate | cytosol | 2.7.7.38 | Aliivibrio_fischeri_MJ11__.RAST.CDS.3071 | -
3-deoxy-D-manno-octulosonic acid transferase | CMP-3-deoxy-D-manno-octulosonate + KDO-lipid IV(A) <-> CMP + H+ + KDO(2)-lipid IV(A) | cytosol | 2.4.99.13 | - | -
Endotoxin Synthesis (lauroyl transferase) | Dodecanoyl-ACP (n-C12:0ACP) + KDO(2)-lipid IV(A) -> acyl carrier protein + KDO(2)-lipid IV(A) with laurate | cytosol | 2.3.1.- | Aliivibrio_fischeri_MJ11__.RAST.CDS.1869 or Aliivibrio_fischeri_MJ11__.RAST.CDS.120 or Aliivibrio_fischeri_MJ11__.RAST.CDS.3367 | -
Endotoxin Synthesis (myristoyl transferase) | KDO(2)-lipid IV(A) with laurate + Myristoyl-ACP (n-C14:0ACP) -> acyl carrier protein + KDO(2)-lipid (A) | cytosol | 2.3.1.- | - | -
heptosyltransferase I (LPS core synthesis) | ADP-L-glycero-D-manno-heptose + KDO(2)-lipid (A) -> ADP + H+ + heptosyl-kdo2-lipidA | cytosol | 2.4.1.- | Aliivibrio_fischeri_MJ11__.RAST.CDS.133 | -
heptosyltransferase II (LPS core synthesis) | ADP-L-glycero-D-manno-heptose + heptosyl-kdo2-lipidA -> ADP + H+ + heptosyl-heptosyl-kdo2-lipidA | cytosol | 2.4.1.- | Aliivibrio_fischeri_MJ11__.RAST.CDS.142 | -
LPS heptose kinase I (LPS core synthesis) | ATP + heptosyl-heptosyl-kdo2-lipidA -> ADP + H+ + phospho-heptosyl-heptosyl-kdo2-lipidA | cytosol | 2.7.1.166 | - | -
heptosyltransferase III (LPS core synthesis) | ADP-L-glycero-D-manno-heptose + phospho-heptosyl-heptosyl-kdo2-lipidA -> ADP + H+ + heptosyl-phospho-heptosyl-heptosyl-kdo2-lipidA | cytosol | 2.4.1.- | Aliivibrio_fischeri_MJ11__.RAST.CDS.1181 | -
LPS heptose kinase II (LPS core synthesis) | ATP + heptosyl-phospho-heptosyl-heptosyl-kdo2-lipidA -> ADP + H+ + phospho-heptosyl-phospho-heptosyl-heptosyl-kdo2-lipidA | cytosol | 2.7.1.167 | - | -
3-deoxy-D-manno-octulosonic acid transferase III (LPS core biosynthesis) | CMP-3-deoxy-D-manno-octulosonate + phospho-heptosyl-phospho-heptosyl-heptosyl-kdo2-lipidA -> CMP + H+ + kdo-phospho-heptosyl-phospho-heptosyl-heptosyl-kdo2-lipidA | cytosol | 2.4.99.12 | - | -
rhamnosyltransferase I (LPS core biosynthesis) | dTDP-L-rhamnose + kdo-phospho-heptosyl-phospho-heptosyl-heptosyl-kdo2-lipidA -> dTDP + H+ + inner core oligosaccharide lipid A (E coli) | cytosol | 2.4.1.- | - | -
glucosyltransferase I (LPS core synthesis) | inner core oligosaccharide lipid A (E coli) + UDPglucose -> glucosyl-inner core oligosaccharide lipid A + H+ + UDP | cytosol | 2.4.1.- | - | -
galactosyltransferase I (LPS core synthesis) | glucosyl-inner core oligosaccharide lipid A + UDPglucose -> galactosyl-glucosyl-inner core oligosaccharide lipid A + H+ + UDP | cytosol | 2.4.1.- | - | -
glucosyltransferase II (LPS core synthesis) | galactosyl-glucosyl-inner core oligosaccharide lipid A + UDPglucose -> glucosyl-galactosyl-glucosyl-inner core oligosaccharide lipid A + H+ + UDP | cytosol | 2.4.1.- | - | -
glucosyltransferase III (LPS core synthesis) | glucosyl-galactosyl-glucosyl-inner core oligosaccharide lipid A + UDPglucose -> glucosyl-glucosyl-galactosyl-glucosyl-inner core oligosaccharide lipid A + H+ + UDP | cytosol | 2.4.1.- | - | -
heptosyltransferase IV (LPS core synthesis) | ADP-L-glycero-D-manno-heptose + glucosyl-glucosyl-galactosyl-glucosyl-inner core oligosaccharide lipid A -> ADP + core oligosaccharide lipid A + H+ | cytosol | 2.4.1.56 | - | -
3-deoxy-D-manno-octulosonic acid transferase | CMP-3-deoxy-D-manno-octulosonate + 2,3,23-Tetrakis(beta-hydroxymyristoyl)-D-glucosaminyl-1,6-beta-D-glucosamine 1,4-bisphosphate -> CMP + H+ + KDO-lipid IV(A) | cytosol | 2.4.99.12 | - | -
sedoheptulose 7-phosphate isomerase (reversible) | Sedoheptulose 7-phosphate <-> D-Glycero-D-manno-heptose 7-phosphate | cytosol | 5.3.1.- | - | -
D-glycero-D-manno-heptose 7-phosphate kinase | ATP + D-Glycero-D-manno-heptose 7-phosphate -> ADP + D-Glycero-D-manno-heptose 1,7-bisphosphate + H+ | cytosol | 2.7.1.167, 2.7.7.70 | - | -
D-glycero-D-manno-heptose 1,7-bisphosphate phosphatase | D-Glycero-D-manno-heptose 1,7-bisphosphate + H2O -> D-Glycero-D-manno-heptose 1-phosphate + phosphate | cytosol | 3.1.3.82, 3.1.3.83 | Aliivibrio_fischeri_MJ11__.RAST.CDS.681 | -
D-glycero-D-manno-hepose 1-phosphate adenyltransferase | ATP + D-Glycero-D-manno-heptose 1-phosphate + H+ -> ADP-D-glycero-D-manno-heptose + Diphosphate | cytosol | 2.7.1.167, 2.7.7.70 | - | -
ADP-D-glycero-D-manno-heptose epimerase | ADP-D-glycero-D-manno-heptose -> ADP-L-glycero-D-manno-heptose | cytosol | 5.1.3.20 | Aliivibrio_fischeri_MJ11__.RAST.CDS.145 | -
dTDP-4-dehydrorhamnose reductase, reversible | dTDP-4-dehydro-6-deoxy-L-mannose(2-) + H+ + NADPH <-> dTDP-L-rhamnose + NADP+ | cytosol | 1.1.1.133 | Aliivibrio_fischeri_MJ11__.RAST.CDS.159 | -
UDP-3-O-acetylglucosamine deacetylase | H2O + UDP-3-O-(3-hydroxytetradecanoyl)-N-acetylglucosamine -> Acetate + UDP-3-O-(3-hydroxytetradecanoyl)-D-glucosamine | cytosol | 3.5.1.108 | Aliivibrio_fischeri_MJ11__.RAST.CDS.2237 | -
UDP-3-O-(3-hydroxymyristoyl)glucosamine acyltransferase | (R)-3-Hydroxytetradecanoyl-[acyl-carrier protein] + UDP-3-O-(3-hydroxytetradecanoyl)-D-glucosamine -> acyl carrier protein + H+ + UDP-2,3-bis(3-hydroxytetradecanoyl)glucosamine | cytosol | 2.3.1.191 | Aliivibrio_fischeri_MJ11__.RAST.CDS.2024 | -
Lipid A disaccaride synthase | 2,3-Bis(3-hydroxytetradecanoyl)-beta-D-glucosaminyl 1-phosphate + UDP-2,3-bis(3-hydroxytetradecanoyl)glucosamine -> H+ + Lipid A Disaccharide + UDP | cytosol | 2.4.1.182 | Aliivibrio_fischeri_MJ11__.RAST.CDS.2021 | -
Tetraacyldisaccharide 4kinase | ATP + Lipid A Disaccharide -> ADP + H+ + 2,3,23-Tetrakis(beta-hydroxymyristoyl)-D-glucosaminyl-1,6-beta-D-glucosamine 1,4-bisphosphate | cytosol | 2.7.1.130 | Aliivibrio_fischeri_MJ11__.RAST.CDS.3069 | -
UDP-sugar hydrolase | H2O + UDP-2,3-bis(3-hydroxytetradecanoyl)glucosamine -> 2 H+ + 2,3-Bis(3-hydroxytetradecanoyl)-beta-D-glucosaminyl 1-phosphate + UMP | cytosol | 3.6.1.45 | Aliivibrio_fischeri_MJ11__.RAST.CDS.1660 | -